Pathway: Starch and sucrose metabolism - Algirhabdus cladophorae
KEGG pathway acld00500
Organism: Algirhabdus cladophorae (Prokaryotes > Bacteria > Alphaproteobacteria > Algirhabdus)
The steps and any description are KEGG's general ones. This genome's genes are matched to them by orthology.
Only part of this genome's gene assignments is listed here.
Class: Metabolism > Carbohydrate metabolism

## Glycogen biosynthesis, glucose-1P => glycogen/starch (module M00854, complete in this genome)
1. D-Glucose 1-phosphate => UDP-glucose. UTP + D-Glucose 1-phosphate <=> Diphosphate + UDP-glucose (R00289, EC 2.7.7.9). Catalysed by UTP--glucose-1-phosphate uridylyltransferase: galU (ACIRQ6_17235).
2. UDP-glucose => Amylose. Reaction R00292.
3. From the substrate of step 1: D-Glucose 1-phosphate => ADP-glucose. ATP + D-Glucose 1-phosphate <=> Diphosphate + ADP-glucose (R00948, EC 2.7.7.27). Catalysed by glucose-1-phosphate adenylyltransferase: glgC (ACIRQ6_00730).
4. ADP-glucose => Amylose. ADP-glucose + Amylose <=> ADP + Amylose (R02421, EC 2.4.1.21). Catalysed by starch synthase: glgA (ACIRQ6_00725).
5. Amylose <=> Starch (R02110, EC 2.4.1.18). Catalysed by 1,4-alpha-glucan branching enzyme: glgB (ACIRQ6_00735).

## Further reactions
  Starch => Maltodextrin. Starch + n H2O <=> (n+1) Maltodextrin (R11261, EC 3.2.1.68). Catalysed by isoamylase: glgX (ACIRQ6_00720).
  Starch => D-Glucose 1-phosphate. Starch + Orthophosphate <=> Amylose + D-Glucose 1-phosphate (R02111, EC 2.4.1.1). Catalysed by 4-alpha-glucanotransferase: malQ (ACIRQ6_00715).
  D-Glucose 6-phosphate <=> D-Fructose 6-phosphate (R00771, EC 5.3.1.9). Catalysed by glucose-6-phosphate isomerase: pgi (ACIRQ6_06715).
  Maltose => D-Glucose + Amylose. Amylose + n D-Glucose <=> n Maltose (R05196, EC 2.4.1.25). Catalysed by 4-alpha-glucanotransferase: malQ.

## Modules complete in this genome
  Glycogen biosynthesis, glucose-1P => glycogen/starch (M00854)
